Nitrogen metabolism - Varanus komodoensis (Komodo dragon)
KEGG pathway vko00910
Organism: Varanus komodoensis (Komodo dragon) (Eukaryotes > Animals > Reptiles > Squamata)
The steps and any description are KEGG's general ones. This genome's genes are matched to them by orthology.
Class: Metabolism > Energy metabolism

Reactions:
* Ammonia => Carbamoyl phosphate. 2 ATP + Ammonia + CO2 + H2O <=> 2 ADP + Orthophosphate + Carbamoyl phosphate (R00149, EC 6.3.4.16). Catalysed by carbamoyl-phosphate synthase (ammonia): CPS1 (123024301).
* Ammonia => L-Glutamine. ATP + L-Glutamate + Ammonia <=> ADP + Orthophosphate + L-Glutamine (R00253, EC 6.3.1.2). Catalysed by glutamine synthetase: GLUL (123027892), 123028315.
* L-Glutamate <=> Ammonia. L-Glutamate + NAD+ + H2O <=> 2-Oxoglutarate + Ammonia + NADH + H+ (R00243, EC 1.4.1.3). Catalysed by glutamate dehydrogenase (NAD(P)+): GLUD1 (123018372), 123033985.
* L-Glutamate <=> Ammonia. L-Glutamate + NADP+ + H2O <=> 2-Oxoglutarate + Ammonia + NADPH + H+ (R00248, EC 1.4.1.3). Catalysed by glutamate dehydrogenase (NAD(P)+): GLUD1, 123033985.
* CO2 => HCO3-. HCO3- + H+ <=> CO2 + H2O (R10092, EC 4.2.1.1). Catalysed by carbonic anhydrase: CA7 (123018078), 123020426, CA8 (123020439), 123020470, CA5A (123022333), CA12 (123027591), 123028605, CA6 (123030997), CA14 (123032966); carbonic anhydrase 2: 123020342; carbonic anhydrase 4: CA4 (123023482).
